Protein homeostasis > ubiquitin-proteasome system > ubiquitin-fold protein conjugation > HUB conjugation
Cardamine hirsuta, MapMan bin assignment (PLAZA 5.0)

Identifier: 19.2.2.4
Parent bin: Protein homeostasis > ubiquitin-proteasome system > ubiquitin-fold protein conjugation
Child terms with annotated genes: Protein homeostasis > ubiquitin-proteasome system > ubiquitin-fold protein conjugation > HUB conjugation > ubiquitin-fold protein (HUB) (2)

Protein homeostasis > ubiquitin-proteasome system > ubiquitin-fold protein conjugation > HUB conjugation > ubiquitin-fold protein (HUB) (2):
- CARHR150790
- CARHR284900
